# Amino sugar and nucleotide sugar metabolism - Alistipes onderdonkii subsp. vulgaris
KEGG pathway aok00520
Organism: Alistipes onderdonkii subsp. vulgaris (Prokaryotes > Bacteria > Bacteroidota > Alistipes)
The steps and any description are KEGG's general ones. This genome's genes are matched to them by orthology.
Class: Metabolism > Glycan biosynthesis and metabolism

[GDP-Man biosynthesis, Fru-6P => GDP-Man (module M01000, complete in this genome)]
(1) D-Fructose 6-phosphate <=> D-Mannose 6-phosphate. D-Mannose 6-phosphate <=> D-Fructose 6-phosphate (R00772, EC 5.3.1.8). Catalysed by mannose-6-phosphate isomerase: A3BBH6_02100.
(2) D-Mannose 6-phosphate <=> D-Mannose 1-phosphate (R01818, EC 5.4.2.8). Catalysed by phosphomannomutase: A3BBH6_27590.
(3) D-Mannose 1-phosphate <=> GDP-mannose. GTP + D-Mannose 1-phosphate <=> Diphosphate + GDP-mannose (R00885, EC 2.7.7.13). Catalysed by mannose-1-phosphate guanylyltransferase: A3BBH6_03560.

[UDP-MurNAc biosynthesis, Fru-6P => UDP-MurNAc (module M00995, partly present)]
(1) D-Fructose 6-phosphate => D-Glucosamine 6-phosphate. L-Glutamine + D-Fructose 6-phosphate <=> L-Glutamate + D-Glucosamine 6-phosphate (R00768, EC 2.6.1.16). Catalysed by glutamine---fructose-6-phosphate transaminase (isomerizing): glmS (A3BBH6_27550).
(2) D-Glucosamine 6-phosphate <=> alpha-D-Glucosamine 1-phosphate. Reaction R02060. No gene is listed for this step.
(3) alpha-D-Glucosamine 1-phosphate => N-Acetyl-alpha-D-glucosamine 1-phosphate. Reaction R05332. No gene is listed for this step.
(4) N-Acetyl-alpha-D-glucosamine 1-phosphate => UDP-N-acetyl-alpha-D-glucosamine. Reaction R00416. No gene is listed for this step.
(5) UDP-N-acetyl-alpha-D-glucosamine => UDP-N-acetyl-3-(1-carboxyvinyl)-D-glucosamine. Phosphoenolpyruvate + UDP-N-acetyl-alpha-D-glucosamine <=> UDP-N-acetyl-3-(1-carboxyvinyl)-D-glucosamine + Orthophosphate (R00660, EC 2.5.1.7). Catalysed by UDP-N-acetylglucosamine 1-carboxyvinyltransferase: murA (A3BBH6_14730).
(6) UDP-N-acetyl-3-(1-carboxyvinyl)-D-glucosamine => UDP-N-acetylmuramate. UDP-N-acetylmuramate + NAD+ <=> UDP-N-acetyl-3-(1-carboxyvinyl)-D-glucosamine + NADH + H+ (R03191, EC 1.3.1.98). Catalysed by UDP-N-acetylmuramate dehydrogenase: murB (A3BBH6_19780). Alternatively: UDP-N-acetylmuramate + NADP+ <=> UDP-N-acetyl-3-(1-carboxyvinyl)-D-glucosamine + NADPH + H+ (R03192, EC 1.3.1.98). Catalysed by UDP-N-acetylmuramate dehydrogenase: murB.

[UDP-Glc biosynthesis, Glc => UDP-Glc (module M00549, partly present)]
(1) alpha-D-Glucose => alpha-D-Glucose 6-phosphate. ATP + alpha-D-Glucose <=> ADP + alpha-D-Glucose 6-phosphate (R01786, EC 2.7.1.2). Catalysed by glucokinase: A3BBH6_01370, A3BBH6_02090, A3BBH6_14920.
(2) alpha-D-Glucose 6-phosphate <=> D-Glucose 1-phosphate. D-Glucose 1-phosphate <=> alpha-D-Glucose 6-phosphate (R00959, EC 5.4.2.2). Catalysed by phosphoglucomutase: A3BBH6_29230.
(3) D-Glucose 1-phosphate <=> UDP-glucose. Reaction R00289. No gene is listed for this step.

[UDP-Xyl/L-Ara biosynthesis, UDP-Glc => UDP-Xyl => UDP-L-Ala (module M00997, partly present)]
(1) UDP-glucose => UDP-glucuronate. UDP-glucose + H2O + 2 NAD+ <=> UDP-glucuronate + 2 NADH + 2 H+ (R00286, EC 1.1.1.22). Catalysed by UDPglucose 6-dehydrogenase: A3BBH6_21300.
(2) UDP-glucuronate => UDP-D-xylose. UDP-glucuronate <=> UDP-D-xylose + CO2 (R01384, EC 4.1.1.35). Catalysed by UDP-glucuronate decarboxylase: A3BBH6_14450, A3BBH6_24260.
(3) UDP-D-xylose <=> UDP-L-arabinose. Reaction R01473. No gene is listed for this step.

[Further reactions]
- alpha-D-Galactose => alpha-D-Galactose 1-phosphate. ATP + alpha-D-Galactose <=> ADP + alpha-D-Galactose 1-phosphate (R01092, EC 2.7.1.6). Catalysed by galactokinase: A3BBH6_02200.
- UDP-glucose <=> UDP-alpha-D-galactose (R00291, EC 5.1.3.2). Catalysed by UDP-glucose 4-epimerase: A3BBH6_13250.
- D-Glucosamine 6-phosphate => D-Fructose 6-phosphate. D-Glucosamine 6-phosphate + H2O <=> D-Fructose 6-phosphate + Ammonia (R00765, EC 3.5.99.6). Catalysed by glucosamine-6-phosphate deaminase: A3BBH6_02130, nagB (A3BBH6_02140).
- Chitin => N-Acetyl-D-glucosamine. Chitin + H2O <=> N-Acetyl-D-glucosamine + Chitin (R01206, EC 3.2.1.14). Catalysed by chitinase: A3BBH6_28300.
- N-Acetyl-D-glucosamine <=> N-Acetyl-D-mannosamine (R01207, EC 5.1.3.8). Catalysed by N-acylglucosamine 2-epimerase: A3BBH6_15690.
- Chitin => Chitobiose. Chitin + H2O <=> Chitobiose + Chitin (R02334, EC 3.2.1.14). Catalysed by chitinase: A3BBH6_28300.
- Chitobiose => N-Acetyl-D-glucosamine. Chitobiose + H2O <=> 2 N-Acetyl-D-glucosamine (R00022, EC 3.2.1.52). Catalysed by hexosaminidase: A3BBH6_11470, A3BBH6_11870, A3BBH6_17820, A3BBH6_22540, A3BBH6_28020, A3BBH6_01360.
- N-Acetylmuramic acid 6-phosphate <=> N-Acetyl-D-glucosamine 6-phosphate. (R)-Lactate + N-Acetyl-D-glucosamine 6-phosphate <=> N-Acetylmuramic acid 6-phosphate + H2O (R08555, EC 4.2.1.126). Catalysed by N-acetylmuramic acid 6-phosphate etherase: murQ (A3BBH6_03200).
- alpha-D-Glucose 6-phosphate <=> beta-D-Fructose 6-phosphate (R02740, EC 5.3.1.9). Catalysed by glucose-6-phosphate isomerase: pgi (A3BBH6_07470).
- alpha-D-Glucose 6-phosphate <=> D-Fructose 6-phosphate (R13199, EC 5.3.1.9). Catalysed by glucose-6-phosphate isomerase: pgi.
- 1,4-beta-D-Xylan => D-Xylose. D-Xylose + 1,4-beta-D-Xylan <=> 1,4-beta-D-Xylan + H2O (R01433, EC 3.2.1.37). Catalysed by xylan 1,4-beta-xylosidase: A3BBH6_02820.
- Arabinan => L-Arabinose. Arabinan + H2O <=> Arabinan + L-Arabinose (R01762, EC 3.2.1.55). Catalysed by alpha-L-arabinofuranosidase: A3BBH6_23220.
- D-Fructose => D-Fructose 6-phosphate. ATP + D-Fructose <=> ADP + D-Fructose 6-phosphate (R00760, EC 2.7.1.4). Catalysed by fructokinase: A3BBH6_15910.

[Modules complete in this genome]
- GDP-Man biosynthesis, Fru-6P => GDP-Man (M01000)
